5-phospho-alpha-D-ribose 1-diphosphate biosynthesis in Labilibaculum antarcticum

Class: Metabolic intermediate biosynthesis. Proteins placed by automatic annotation (unreviewed entries).

Member: phosphopentomutase (EC 5.4.2.7). Genes: deoB (ALGA_3737, A0A1Y1CNK7)
  alpha-D-ribose 1-phosphate = D-ribose 5-phosphate [RHEA:18793]
  2-deoxy-alpha-D-ribose 1-phosphate = 2-deoxy-D-ribose 5-phosphate [RHEA:27658]
